Myo-inositol degradation into D-glucuronate in Lachnellula cervina

Class: Polyol metabolism. Proteins placed by automatic annotation (unreviewed entries).

Sub-pathway: D-glucuronate from myo-inositol
Step 1 of 1: inositol oxygenase (EC 1.13.99.1). Genes: LCER1_G005824 (A0A7D8ULR8), MIOX1 (LCER1_G000260, A0A7D8Z1R0)
  myo-inositol + O2 = D-glucuronate + H2O + H(+) [RHEA:23696]
